Organism: Homo sapiens
Evidence: text mining, prediction, high-throughput screens or automatic expansion of pathway diagrams; not curated as such by hand

Text-mined or predicted regulation:
Transcription factors without a cited paper, each regulates transcription of [this gene product]: CTCF, E2F1, EGR1, FOXA1, GATA2, SOX2, STAT1, TAL1, TFAP2C [PAZAR, DoRothEA confidence D]; DUX4, SMAD4 [ReMap, DoRothEA confidence D]; STAT3 [ENCODE-proximal]

Target: RCAN2
Identifier: Q14206
Protein name: Calcipressin-2